Organism: Akanthomyces lecanii. Proteins placed by automatic annotation (unreviewed entries).

Sub-pathway: AMP from adenine
Step 1 of 1: adenine phosphoribosyltransferase (EC 2.4.2.7). Genes: LLEC1_07310 (A0A179IJB8)
  AMP + diphosphate = 5-phospho-alpha-D-ribose 1-diphosphate + adenine [RHEA:16609]

Sub-pathway: AMP from adenosine
Step 1 of 1: adenosine kinase (EC 2.7.1.20). Genes: LLEC1_00227 (A0A179IGS9)
  adenosine + ATP = AMP + ADP + H(+) [RHEA:20824]

Pathway: AMP biosynthesis via salvage pathway (purine metabolism) in Akanthomyces lecanii.
